Dimethylallyl diphosphate biosynthesis in Hylia prasina

Class: Isoprenoid biosynthesis. Proteins placed by automatic annotation (unreviewed entries).

Sub-pathway: dimethylallyl diphosphate from isopentenyl diphosphate
Step 1 of 1: isopentenyl-diphosphate Delta-isomerase (EC 5.3.3.2). Genes: Idi1 (HYLPRA_R01915, A0A7K5WEC0)
  isopentenyl diphosphate = dimethylallyl diphosphate [RHEA:23284]
